Ubiquinone and other terpenoid-quinone biosynthesis in Lactobacillus pobuzihii E100301 KCTC 13174
Subsystem of AGORA2 Lactobacillus pobuzihii E100301 KCTC 13174, a genome-scale metabolic model of Lactobacillus pobuzihii E100301 KCTC 13174, version 2.01. It holds 19 reactions and 7 genes.
Reactions are grouped by the subsystem they have in other AGORA2 strains.

1. Hydroxybenzoate octaprenyltransferase (HBZOPT), EC 2.5.1.39
   4-hydroxybenzoate + all-trans-Octaprenyl diphosphate -> 3-Octaprenyl-4-hydroxybenzoate + Diphosphate  (cytoplasm)
   MetaNetX MNXR55621

2. Octaprenyl-hydroxybenzoate decarboxylase (OPHBDC), EC 4.1.1.-
   3-Octaprenyl-4-hydroxybenzoate + proton -> 2-Octaprenylphenol + Carbon dioxide  (cytoplasm)
   Genes: LACPOB_RS0110260
   MetaNetX MNXR3978

3. R04987 (NOPHMO), EC 1.14.13.-
   2-Octaprenylphenol + proton + Nicotinamide adenine dinucleotide phosphate - reduced + O2 -> 2-Octaprenyl-6-hydroxyphenol + Water + Nicotinamide adenine dinucleotide phosphate  (cytoplasm)
   Genes: LACPOB_RS0105765
   MetaNetX MNXR15867

4. 2-octaprenyl-6-hydroxyphenol methylase (OHPHM), EC 2.1.1.222, 2.1.1.64
   2-Octaprenyl-6-hydroxyphenol + S-Adenosyl-L-methionine -> 2-Octaprenyl-6-methoxyphenol + S-Adenosyl-L-homocysteine + proton  (cytoplasm)
   MetaNetX MNXR3953

5. 2-octaprenyl-6-methoxyphenol hydroxylase (anaerobic) (OMPHHX3), EC 1.14.13.-
   2-Octaprenyl-6-methoxyphenol + 2 ATP + 3 Water + Nicotinamide adenine dinucleotide -> 2-Octaprenyl-6-methoxy-1,4-benzoquinol + 2 ADP + 3 proton + Nicotinamide adenine dinucleotide - reduced + 2 hydrogenphosphate  (cytoplasm)

6. 2-Octaprenyl-6-methoxy-benzoquinol methylase (OMBZLM), EC 2.1.1.201
   2-Octaprenyl-6-methoxy-1,4-benzoquinol + S-Adenosyl-L-methionine -> 2-Octaprenyl-3-methyl-6-methoxy- 1,4-benzoquinol + S-Adenosyl-L-homocysteine + proton  (cytoplasm)
   MetaNetX MNXR69584

7. 2-Octaprenyl-3-methyl-6-methoxy-1,4-benzoquinol hydroxylase (anaerobic) (OMMBLHX3), EC 1.14.13.-
   2-Octaprenyl-3-methyl-6-methoxy- 1,4-benzoquinol + 2 ATP + 3 Water + Nicotinamide adenine dinucleotide -> 2-Octaprenyl-3-methyl-5-hydroxy-6-methoxy-1,4-benzoquinol + 2 ADP + 3 proton + Nicotinamide adenine dinucleotide - reduced + 2 hydrogenphosphate  (cytoplasm)
   MetaNetX MNXR69587

8. 3-Dimethylubiquinonol 3-methyltransferase (DMQMT), EC 2.1.1.64
   2-Octaprenyl-3-methyl-5-hydroxy-6-methoxy-1,4-benzoquinol + S-Adenosyl-L-methionine -> S-Adenosyl-L-homocysteine + proton + Ubiquinol-8  (cytoplasm)
   MetaNetX MNXR1632

9. S-adenosylmethione:2-demthylmenaquinone methyltransferase (menaquinone 7), reversed (AMMQT7rev), EC 2.1.1.163
   S-Adenosyl-L-homocysteine + proton + Menaquinone 7 -> 2-Demethylmenaquinone 7 + S-Adenosyl-L-methionine  (cytoplasm)
   MetaNetX MNXR81103

10. 1,4-dihydroxy-2-naphthoate polyprenyltransferase (DHNAOT7), EC 2.5.1.74
   2-Demethylmenaquinone 7 + Carbon dioxide + Nicotinamide adenine dinucleotide - reduced + Diphosphate -> 1,4-Dihydroxy-2-naphthoate + all-trans-Heptaprenyl diphosphate + Nicotinamide adenine dinucleotide  (cytoplasm)
   MetaNetX MNXR79883

11. 1,4-dihydroxy-2-naphthoate octaprenyltransferase (DHNAOT4), EC 2.5.1.74
   1,4-Dihydroxy-2-naphthoate + proton + all-trans-Octaprenyl diphosphate -> 2-Demethylmenaquinol 8 + Carbon dioxide + Diphosphate  (cytoplasm)
   MetaNetX MNXR55224

12. S-adenosylmethione:2-demthylmenaquinone methyltransferase (menaquinone 8) (AMMQT8)
   2-Demethylmenaquinone 8 + S-Adenosyl-L-methionine -> S-Adenosyl-L-homocysteine + proton + Menaquinone 8  (cytoplasm)

13. 2-Octaprenylphenol hydroxylase (anaerobic) (OPHHX3)
   2-Octaprenylphenol + 2 ATP + 3 Water + Nicotinamide adenine dinucleotide -> 2-Octaprenyl-6-hydroxyphenol + 2 ADP + 3 proton + Nicotinamide adenine dinucleotide - reduced + 2 hydrogenphosphate  (cytoplasm)
   MetaNetX MNXR3981

14. 2-succinyl-5-enolpyruvyl-6-hydroxy-3-cyclohexene-1-carboxylic-acid synthase (SEPHCHS), EC 2.2.1.9
   2-Oxoglutarate + proton + Isochorismate -> 2-Succinyl-5-enolpyruvyl-6-hydroxy-3-cyclohexene-1-carboxylate + Carbon dioxide  (cytoplasm)
   Genes: LACPOB_RS11985
   MetaNetX MNXR57284

15. 2-succinyl-6-hydroxy-2,4-cyclohexadiene-1-carboxylate synthase (SHCHCS3), EC 4.2.99.20
   2-Succinyl-5-enolpyruvyl-6-hydroxy-3-cyclohexene-1-carboxylate -> 2-Succinyl-6-hydroxy-2,4-cyclohexadiene-1-carboxylate + Pyruvate  (cytoplasm)
   Genes: LACPOB_RS0108760
   MetaNetX MNXR57288

16. O-succinylbenzoate-CoA synthase (SUCBZS), EC 4.2.1.-
   2-Succinyl-6-hydroxy-2,4-cyclohexadiene-1-carboxylate -> Water + o-Succinylbenzoate  (cytoplasm)
   Genes: LACPOB_RS0108765
   MetaNetX MNXR4945

17. o-succinylbenzoate-CoA ligase (SUCBZL), EC 6.2.1.26
   ATP + Coenzyme A + o-Succinylbenzoate -> AMP + Diphosphate + O-Succinylbenzoyl-CoA  (cytoplasm)
   Genes: LACPOB_RS0105740
   MetaNetX MNXR4944

18. 1,4-dihydroxy-2-naphthoyl-CoA synthase (DHNAS)
   proton + O-Succinylbenzoyl-CoA -> 1,4-Dihydroxy-2-naphthoyl-CoA + Water  (cytoplasm)
   Genes: LACPOB_RS0105745

19. naphthoate synthase (NPHS), EC 4.1.3.36
   O-Succinylbenzoyl-CoA -> Coenzyme A + 1,4-Dihydroxy-2-naphthoate  (cytoplasm)
   Genes: LACPOB_RS0105745
   MetaNetX MNXR3857

Genes: LACPOB_RS0105745, LACPOB_RS0105765, LACPOB_RS0110260, LACPOB_RS11985, LACPOB_RS0108760, LACPOB_RS0105740, LACPOB_RS0108765